Organism: Bacillus fungorum. Proteins placed by automatic annotation (unreviewed entries).

Sub-pathway: glycine from L-serine
Step 1 of 1: glycine hydroxymethyltransferase (EC 2.1.2.1). Genes: glyA (CO726_08745, A0A2G6QF49)
  (6R)-5,10-methylene-5,6,7,8-tetrahydrofolate + glycine + H2O = (6S)-5,6,7,8-tetrahydrofolate + L-serine [RHEA:15481]

Pathway: glycine biosynthesis (amino-acid biosynthesis) in Bacillus fungorum.
